A KEGG organism pathway
Organism: Thermus scotoductus (Prokaryotes > Bacteria > Deinococcota > Thermus)
Derived from the reference map by orthology, which does not show that the pathway is active here.

Genes
mfd (TSC_c13230): transcription-repair coupling factor [K03723; EC 5.6.2.4]
uvrA (TSC_c19840): excinuclease ABC, subunit [K03701]
uvrB (TSC_c24200): excinuclease ABC, subunit [K03702]
uvrC (TSC_c18650): excinuclease ABC, subunit [K03703]

The pathway described above: Nucleotide excision repair - Thermus scotoductus
KEGG pathway tsc03420
Class: Genetic Information Processing > Replication and repair
